1,4-dihydroxy-2-naphthoate biosynthesis in Dietzia natronolimnaea

Class: Quinol/quinone metabolism. Proteins placed by automatic annotation (unreviewed entries).

Sub-pathway: 1,4-dihydroxy-2-naphthoate from chorismate
Step 2 of 7: 2-succinyl-5-enolpyruvyl-6-hydroxy-3-cyclohexene-1-carboxylic-acid synthase (EC 2.2.1.9). Genes: menD (CEY15_05810, A0A2A2WS82)
  isochorismate + 2-oxoglutarate + H(+) = 5-enolpyruvoyl-6-hydroxy-2-succinyl-cyclohex-3-ene-1-carboxylate + CO2 [RHEA:25593]
Step 4 of 7: o-succinylbenzoate synthase (EC 4.2.1.113). Genes: menC (CEY15_09000, A0A2A2WPS0)
  (1R,6R)-6-hydroxy-2-succinyl-cyclohexa-2,4-diene-1-carboxylate = 2-succinylbenzoate + H2O [RHEA:10196]
Step 6 of 7: 1,4-dihydroxy-2-naphthoyl-CoA synthase (EC 4.1.3.36). Genes: menB (CEY15_09005, A0A2A2WPS3)
  2-succinylbenzoyl-CoA + H(+) = 1,4-dihydroxy-2-naphthoyl-CoA + H2O [RHEA:26562]
